IMP biosynthesis via salvage pathway in Cafeteria roenbergensis

Class: Purine metabolism. Proteins placed by automatic annotation (unreviewed entries).

Other members. Genes: FNF29_02345 (A0A5A8CPP1)
